Biotin metabolism - Yimella sp. cx-51
KEGG pathway yim00780
Organism: Yimella sp. cx-51 (Prokaryotes > Bacteria > Actinomycetota > Yimella)
Derived from the reference map by orthology, which does not show that the pathway is active here.
Class: Metabolism > Metabolism of cofactors and vitamins

Biotin biosynthesis, pimeloyl-ACP/CoA => biotin (module M00123, complete in this genome):
Step 1: Pimeloyl-[acyl-carrier protein] => 8-Amino-7-oxononanoate. Pimeloyl-[acyl-carrier protein] + L-Alanine <=> 8-Amino-7-oxononanoate + Acyl-carrier protein + CO2 (R10124, EC 2.3.1.47). Catalysed by 8-amino-7-oxononanoate synthase: J5M86_14415.
Step 2: New starting compound: Pimeloyl-CoA => 8-Amino-7-oxononanoate. Pimeloyl-CoA + L-Alanine <=> 8-Amino-7-oxononanoate + CoA + CO2 (R03210, EC 2.3.1.47). Catalysed by 8-amino-7-oxononanoate synthase: J5M86_14415.
Step 3: 8-Amino-7-oxononanoate => 7,8-Diaminononanoate. S-Adenosyl-L-methionine + 8-Amino-7-oxononanoate <=> S-Adenosyl-4-methylthio-2-oxobutanoate + 7,8-Diaminononanoate (R03231, EC 2.6.1.62). Catalysed by adenosylmethionine---8-amino-7-oxononanoate aminotransferase: J5M86_14410.
Step 4: 7,8-Diaminononanoate => Dethiobiotin. ATP + 7,8-Diaminononanoate + CO2 <=> ADP + Orthophosphate + Dethiobiotin (R03182, EC 6.3.3.3). Catalysed by dethiobiotin synthetase: bioD (J5M86_14420).
Step 5: Dethiobiotin => Biotin. Dethiobiotin + Sulfur donor + 2 S-Adenosyl-L-methionine + 2 e- + 2 H+ <=> Biotin + 2 L-Methionine + 2 5'-Deoxyadenosine (R01078, EC 2.8.1.6). Catalysed by biotin synthase: bioB (J5M86_14395).

Further reactions:
* Malonyl-[acp] methyl ester => 3-Ketoglutaryl-[acp] methyl ester. Malonyl-[acp] methyl ester + Malonyl-[acyl-carrier protein] <=> 3-Ketoglutaryl-[acp] methyl ester + CO2 + Acyl-carrier protein (R10115, EC 2.3.1.179). Catalysed by 3-oxoacyl-[acyl-carrier-protein] synthase II: fabF (J5M86_05990).
* 3-Ketoglutaryl-[acp] methyl ester => 3-Hydroxyglutaryl-[acp] methyl ester. 3-Ketoglutaryl-[acp] methyl ester + NADPH + H+ <=> 3-Hydroxyglutaryl-[acp] methyl ester + NADP+ (R10116, EC 1.1.1.100). Catalysed by 3-oxoacyl-[acyl-carrier protein] reductase: J5M86_12075, fabG (J5M86_12150), J5M86_04270, fabG (J5M86_07140).
* Glutaryl-[acp] methyl ester => 3-Ketopimeloyl-[acp] methyl ester. Glutaryl-[acp] methyl ester + Malonyl-[acyl-carrier protein] <=> 3-Ketopimeloyl-[acp] methyl ester + CO2 + Acyl-carrier protein (R10119, EC 2.3.1.179). Catalysed by 3-oxoacyl-[acyl-carrier-protein] synthase II: fabF.
* 3-Ketopimeloyl-[acp] methyl ester => 3-Hydroxypimeloyl-[acp] methyl ester. 3-Ketopimeloyl-[acp] methyl ester + NADPH + H+ <=> 3-Hydroxypimeloyl-[acp] methyl ester + NADP+ (R10120, EC 1.1.1.100). Catalysed by 3-oxoacyl-[acyl-carrier protein] reductase: J5M86_12075, fabG, J5M86_04270.
* 8-Amino-7-(carboxyamino)nonanoate => Dethiobiotin. 8-Amino-7-(carboxyamino)nonanoate + ATP <=> Dethiobiotin + ADP + Orthophosphate (R12934, EC 6.3.3.3). Catalysed by dethiobiotin synthetase: bioD.

Modules complete in this genome:
* Biotin biosynthesis, pimeloyl-ACP/CoA => biotin (M00123)
